# Plant reproduction > flowering > floral meristem identity control

Organism: Lotus japonicus
Source: MapMan bin assignment (MapMan store resource 543)

Plant reproduction > flowering > floral meristem identity control > transcription factor (LEAFY) (1):
lotjagi1g1v0332600

Plant reproduction > flowering > floral meristem identity control > substrate(LEAFY) adaptor of regulatory SCF ubiquitin ligase (UFO) (1):
- lotjagi4g1v0019300

Plant reproduction > flowering > floral meristem identity control > accessory protein (LMI2) (2):
lotjagi1g1v0473200, lotjagi3g1v0380600

Plant reproduction > flowering > floral meristem identity control > AP3-PISTILLATA organ-identity heterodimer (5):
- lotjagi1g1v0156900
- lotjagi1g1v0266500
- lotjagi1g1v0424800
- lotjagi2g1v0384800
- lotjagi4g1v0124200

Plant reproduction > flowering > floral meristem identity control > regulatory protein (AP1/CAL/FUL) (6):
- lotjagi1g1v0210500
- lotjagi1g1v0517500_lc
- lotjagi2g1v0291400
- lotjagi4g1v0168500
- lotjagi4g1v0256600
- lotjagi4g1v0367500

Plant reproduction > flowering > floral meristem identity control > regulatory protein (SVP/AGL24) (3):
lotjagi1g1v0137400, lotjagi2g1v0327100, lotjagi4g1v0039000

Plant reproduction > flowering > floral meristem identity control > regulatory protein (LMI1) (2):
lotjagi2g1v0248000, lotjagi5g1v0089500

Plant reproduction > flowering > floral meristem identity control > regulatory protein (SEPALLATA) (5):
lotjagi1g1v0517400 lotjagi2g1v0270400 lotjagi2g1v0291500 lotjagi4g1v0256500 lotjagi4g1v0367500

Identifier: 28.1.4
Parent bin: Plant reproduction > flowering
Child terms with annotated genes: Plant reproduction > flowering > floral meristem identity control > transcription factor (LEAFY) (1); Plant reproduction > flowering > floral meristem identity control > substrate(LEAFY) adaptor of regulatory SCF ubiquitin ligase (UFO) (1); Plant reproduction > flowering > floral meristem identity control > accessory protein (LMI2) (2); Plant reproduction > flowering > floral meristem identity control > AP3-PISTILLATA organ-identity heterodimer (5); Plant reproduction > flowering > floral meristem identity control > regulatory protein (AP1/CAL/FUL) (6); Plant reproduction > flowering > floral meristem identity control > regulatory protein (SVP/AGL24) (3); Plant reproduction > flowering > floral meristem identity control > regulatory protein (LMI1) (2); Plant reproduction > flowering > floral meristem identity control > regulatory protein (SEPALLATA) (5)
